Pyridoxal 5'-phosphate salvage in Nonlabens ponticola

Class: Cofactor metabolism. Proteins placed by automatic annotation (unreviewed entries).

Sub-pathway: pyridoxal 5'-phosphate from pyridoxine 5'-phosphate
Step 1 of 1: pyridoxal 5'-phosphate synthase (EC 1.4.3.5). Genes: pdxH (EJ995_10420, A0A3S9MZX8)
  pyridoxine 5'-phosphate + O2 = pyridoxal 5'-phosphate + H2O2 [RHEA:15149]
  pyridoxamine 5'-phosphate + O2 + H2O = pyridoxal 5'-phosphate + H2O2 + NH4(+) [RHEA:15817]
